Protoheme biosynthesis in Acinetobacter qingfengensis

Class: Porphyrin-containing compound metabolism. Proteins placed by automatic annotation (unreviewed entries).

Sub-pathway: protoheme from protoporphyrin-IX
Step 1 of 1: protoporphyrin ferrochelatase (EC 4.98.1.1); coproporphyrin ferrochelatase (EC 4.99.1.9). Genes: hemH (BJI46_05215, A0A1E7R1I4)
  heme b + 2 H(+) = protoporphyrin IX + Fe(2+) [RHEA:22584]
  Fe-coproporphyrin III + 2 H(+) = coproporphyrin III + Fe(2+) [RHEA:49572]
